Organism: Prasinoderma coloniale
Source: MapMan bin assignment (PLAZA 5.0)

Hydroxyproline (9):
PRCOL_00000161, PRCOL_00001236, PRCOL_00003026, PRCOL_00003662, PRCOL_00004509, PRCOL_00004700, PRCOL_00006338, PRCOL_00006929, PRCOL_00007053

Serine/threonine (1):
PRCOL_00000371

MapMan bin: Protein modification > glycosylation > O-linked glycosylation
Identifier: 18.1.2
Parent bin: Protein modification > glycosylation
Child terms with annotated genes: Protein modification > glycosylation > O-linked glycosylation > hydroxyproline O-linked glycosylation (9); Protein modification > glycosylation > O-linked glycosylation > serine/threonine O-linked glycosylation (1)
